Organism: Metarhizium hybridum. Proteins placed by automatic annotation (unreviewed entries).

Sub-pathway: 4-methyl-5-(2-phosphoethyl)-thiazole from 5-(2-hydroxyethyl)-4-methylthiazole
Step 1 of 1: hydroxyethylthiazole kinase (EC 2.7.1.50). Genes: MAN_03239 (A0A0B4FD28)
  5-(2-hydroxyethyl)-4-methylthiazole + ATP = 4-methyl-5-(2-phosphooxyethyl)-thiazole + ADP + H(+) [RHEA:24212]

Not placed at a step:
Member. Genes: MAN_08213 (A0A0B4G179)
  N(6)-(pyridoxal phosphate)-L-lysyl-[4-amino-5-hydroxymethyl-2-methylpyrimidine phosphate synthase] + L-histidyl-[4-amino-5-hydroxymethyl-2-methylpyrimidine phosphate synthase] + 2 Fe(3+) + 4 H2O = L-lysyl-[4-amino-5-hydroxymethyl-2-methylpyrimidine phosphate synthase] + (2S)-2-amino-5-hydroxy-4-oxopentanoyl-[4-amino-5-hydroxymethyl-2-methylpyrimidine phosphate synthase] + 4-amino-2-methyl-5-(phosphooxymethyl)pyrimidine + 3-oxopropanoate + 2 Fe(2+) + 2 H(+) [RHEA:65756]
Other members. Genes: MAN_03663 (A0A0B4FLU3)

Pathway: thiamine diphosphate biosynthesis (cofactor biosynthesis) in Metarhizium hybridum.
